Organism: Parabacteroides johnsonii DSM 18315
Category: Metabolite Pathway / Metabolic
Propagated by homology from SMP0000851

Summary
E. coli lipid A is synthesized on the cytoplasmic surface of the inner membrane. Starting with either the fructose 6-phosphate produced by glycolysis and pyruvate dehydrogenase or obtained from the interaction with D-fructose interacting with a mannose PTS permease. Fructose 6-phosphate interacts with L-glutamine through a D-fructose-6-phosphate aminotransferase resulting into a L-glutamic acid and a glucosamine 6-phosphate. The latter compound is isomerized through a phosphoglucosamine mutase resulting a glucosamine 1-phosphate. This compound is acetylated, interacting with acetyl-CoA through a bifunctional protein glmU resulting in a Coenzyme A, hydrogen ion and N-acetyl-glucosamine 1-phosphate. The latter interacts with UTP and hydrogen ion through the bifunctional protein glmU resulting in a pyrophosphate and a UDP-N-acetylglucosamine. UDP-N-acetylglucosamine iinteracts with (3R)-3-hydroxymyristoyl-[acp] through an UDP-N-acetylglucosamine acyltransferase resulting in a holo-[acp] and a UDP-3-O[(3R)-3-hydroxymyristoyl]-N-acetyl-alpha-D-glucosamine. The latter continues and reacts with water through UDP-3-O-acyl-N-acetylglucosamine deacetylase resulting in an acetic acid and UDP-3-O-(3-hydroxymyristoyl)-α-D-glucosamine. The latter compound interacts with (3R)-3-hydroxymyristoyl-[acp] through UDP-3-O-(R-3-hydroxymyristoyl)-glucosamine N-acyltransferase releasing a hydrogen ion, a holo-acp and UDP-2-N,3-O-bis[(3R)-3-hydroxytetradecanoyl]-α-D-glucosamine. The latter compound is hydrolase by interacting with water and a UDP-2,3-diacylglucosamine hydrolase resulting in UMP, hydrogen ion and 2,3-bis[(3R)-3-hydroxymyristoyl]-α-D-glucosaminyl 1-phosphate. The latter interacts with a UDP-2-N,3-O-bis[(3R)-3-hydroxytetradecanoyl]-α-D-glucosamine through a lipid A disaccharide synthase resulting in a release of UDP, hydrogen ion and a lipid A disaccharide. The lipid A disaccharide is phosphorylated by an ATP mediated tetraacyldisaccharide 4'-kinase resulting in the release of hydrogen ion and lipid IVA. A D-ribulose 5-phosphate is isomerized with D-arabinose 5-phosphate isomerase 2 resulting in a D-arabinose 5-phosphate. D-arabinose 5-phosphate interacts with water and phosphoenolpyruvic acid through a 3-deoxy-D-manno-octulosonate 8-phosphate synthase resulting in the release of phosphate and 3-deoxy-D-manno-octulosonate 8-phosphate. This compound interacts with water through a 3-deoxy-D-manno-octulosonate 8-phosphate phosphatase thus releasing a phosphate and a 3-deoxy-D-manno-octulosonate. The latter compound interacts with CTP through a 3-deoxy-D-manno-octulosonate cytidylyltransferase resulting in a pyrophosphate and CMP-3-deoxy-α-D-manno-octulosonate. CMP-3-deoxy-α-D-manno-octulosonate and lipid IVA interact with each other through a KDO transferase resulting in CMP, hydrogen ion and alpha-Kdo-(2-->6)-lipid IVA. The latter compound reacts with CMP-3-deoxy-α-D-manno-octulosonate through a KDO transferase resulting in a CMP, hydrogen ion, and a a-Kdo-(2->4)-a-Kdo-(2->6)-lipid IVA. The latter compound can either react with a palmitoleoyl-acp through a palmitoleoyl acyltransferase resulting in the release of a holo-acyl carriere protein and a Kdo2-palmitoleoyl-lipid IVa which in turn reacts with a myristoyl-acp through a myristoyl-acp dependent acyltransferase resulting in a release of a holo-acp and a Kdo2-lipid A, cold adapted, or it can interact with a dodecanoyl-[acp] lauroyl acyltransferase resulting in a holo-[acp] and a (KDO)2-(lauroyl)-lipid IVA. The latter compound reacts with a myristoyl-[acp] through a myristoyl-acyl carrier protein (ACP)-dependent acyltransferase resulting in a holo-[acp], (KDO)2-lipid A. The latter compound reacts with ADP-L-glycero-beta-D-manno-heptose through ADP-heptose:LPS heptosyltransferase I resulting hydrogen ion, ADP, heptosyl-KDO2-lipid A. The latter compound interacts with ADP-L-glycero-beta-D-manno-heptose through ADP-heptose:LPS heptosyltransferase II resulting in ADP, hydrogen ion and (heptosyl)2-Kdo2-lipid A. The latter compound UDP-glucose interacts with (heptosyl)2-Kdo2-lipid A resulting in UDP, hydrogen ion and glucosyl-(heptosyl)2-Kdo2-lipid A. Glucosyl-(heptosyl)2-Kdo2-lipid A (Escherichia coli) is phosphorylated through an ATP-mediated lipopolysaccharide core heptose (I) kinase resulting in ADP, hydrogen ion and glucosyl-(heptosyl)2-Kdo2-lipid A-phosphate. The latter compound interacts with ADP-L-glycero-beta-D-manno-heptose through a lipopolysaccharide core heptosyl transferase III resulting in ADP, hydrogen ion, and glucosyl-(heptosyl)3-Kdo2-lipid A-phosphate. The latter compound is phosphorylated through an ATP-driven lipopolysaccharide core heptose (II) kinase resulting in ADP, hydrogen ion and glucosyl-(heptosyl)3-Kdo2-lipid A-bisphosphate. The latter compound interacts with UDP-alpha-D-galactose through a UDP-D-galactose:(glucosyl)lipopolysaccharide-1,6-D-galactosyltransferase resulting in a UDP, a hydrogen ion and a galactosyl-glucosyl-(heptosyl)3-Kdo2-lipid A-bisphosphate. The latter compound interacts with UDP-glucose through a (glucosyl)LPS α-1,3-glucosyltransferase resulting in a hydrogen ion, a UDP and galactosyl-(glucosyl)2-(heptosyl)3-Kdo2-lipid A-bisphosphate. This compound then interacts with UDP-glucose through a UDP-glucose:(glucosyl)LPS α-1,2-glucosyltransferase resulting in UDP, a hydrogen ion and galactosyl-(glucosyl)3-(heptosyl)3-Kdo2-lipid A-bisphosphate. This compound then interacts with ADP-L-glycero-beta-D-manno-heptose through a lipopolysaccharide core biosynthesis; heptosyl transferase IV; probably hexose transferase resulting in a Lipid A-core. A lipid A-core is then exported into the periplasmic space by a lipopolysaccharide ABC transporter. The lipid A-core is then flipped to the outer surface of the inner membrane by the ATP-binding cassette (ABC) transporter, MsbA. An additional integral membrane protein, YhjD, has recently been implicated in LPS export across the IM. The smallest LPS derivative that supports viability in E. coli is lipid IVA. However, it requires mutations in either MsbA or YhjD, to suppress the normally lethal consequence of an incomplete lipid A . Recent studies with deletion mutants implicate the periplasmic protein LptA, the cytosolic protein LptB, and the IM proteins LptC, LptF, and LptG in the subsequent transport of nascent LPS to the outer membrane (OM), where the LptD/LptE complex flips LPS to the outer surface.

Proteins
Membrane protein; Lipid-A-disaccharide synthase; 3-deoxy-8-phosphooctulonate synthase; 3-deoxy-D-manno-octulosonate 8-phosphate phosphatase; 3-deoxy-manno-octulosonate cytidylyltransferase; 3-deoxy-D-manno-octulosonic acid transferase; Uncharacterized protein; UDP-3-O-acylglucosamine N-acyltransferase; Lipid A biosynthesis (KDO)2-(lauroyl)-lipid IVA acyltransferase; Arylsulfatase; Oxidoreductase; Tetraacyldisaccharide 4'-kinase; O-acyltransferase; Histidine kinase; Pyruvate dehydrogenase

Genes in the diagram
PRABACTJOHN_00517, waaA, PRABACTJOHN_00782, PRABACTJOHN_03859, PRABACTJOHN_03884

Compounds and other labels in the diagram
(3R)-3-hydroxymyristoyl-[acp] ; (heptosyl)2-Kdo2-lipid A; (KDO)2-(lauroyl)-lipid IVA; (KDO)2-lipid A; 1,2-Diacyl-sn-glycerol (didodecanoyl, n-C12:0); 2,3-bis[(3R)-3-hydroxymyristoyl]-α-D-glucosaminyl 1-phosphate; 3-deoxy-D-manno-octulosonate; 3-deoxy-D-manno-octulosonate 8-phosphate 	; a-Kdo-(2->4)-a-Kdo-(2->6)-lipid IVA; Acetic acid; Acetyl-CoA; Adenosine diphosphate; Adenosine triphosphate; ADP-L-glycero-β-D-manno-heptose; a holo-[acyl-carrier protein]; CMP-3-deoxy-α-D-manno-octulosonate 	; Coenzyme A; Cytidine monophosphate; Cytidine triphosphate; D-Arabinose 5-phosphate; D-Fructose; D-Ribulose 5-phosphate; dodecanoyl-[acp] ; FAD; Fructose 6-phosphate; galactosyl-(glucosyl)2-(heptosyl)3-Kdo2-lipid A-bisphosphate 	; galactosyl-(glucosyl)3-(heptosyl)3-Kdo2-lipid A-bisphosphate 	; galactosyl-glucosyl-(heptosyl)3-Kdo2-lipid A-bisphosphate 	; Glucosamine-1P; Glucosamine 6-phosphate; glucosyl-(heptosyl)2-Kdo2-lipid A; glucosyl-(heptosyl)2-Kdo2-lipid A-phosphate; glucosyl-(heptosyl)3-Kdo2-lipid A-bisphosphate 	; glucosyl-(heptosyl)3-Kdo2-lipid A-phosphate; heptosyl-Kdo2-lipid A; Hydrogen Ion; L-Glutamic acid; L-Glutamine;  lipid A-core; lipid A disaccharide 	; lipid IVA;  myristoyl-[acp]; N-Acetyl-glucosamine 1-phosphate; PE(12:0/10:0); Phosphate; Phosphoenolpyruvic acid; phosphoethanolamine-Kdo2-lipid A; Protein; Pyrophosphate; UDP-2-N,3-O-bis[(3R)-3-hydroxytetradecanoyl]-α-D-glucosamine; UDP-3-O-(3-hydroxymyristoyl)-α-D-glucosamine; UDP-3-O-[(3R)-3-hydroxymyristoyl]-N-acetyl-α-D-glucosamine; UDP-D-Galacto-1,4-furanose; UDP-α-D-galactose; Uridine; Uridine 5'-monophosphate; Uridine diphosphate-N-acetylglucosamine; Uridine diphosphate glucose; Uridine triphosphate; Water; α-Kdo-(2→6)-lipid IVA 	

Reactions among these elements
1. 3-deoxy-D-manno-octulosonate 8-phosphate 	 + Water => Phosphate + 3-deoxy-D-manno-octulosonate; catalysed by 3-deoxy-D-manno-octulosonate 8-phosphate phosphatase
2. lipid A disaccharide 	 + Adenosine triphosphate => Adenosine diphosphate + Hydrogen Ion + lipid IVA; catalysed by tetraacyldisaccharide 4'-kinase

Pathway: Lipopolysaccharide Biosynthesis (SMP0405958)